pyrimidine ribonucleosides salvage II

Organism: Dianthus caryophyllus
Source: CarnationCyc enzyme list, placed on PMN pathways by enzyme name (computationally predicted pathway/genome database)

Reactions in order:
1. H+ + H2O + cytidine => uridine + ammonium (EC 3.5.4.5; CYTIDEAM2-RXN)
   enzyme: cytidine deaminase, encoded by DCA28579
2. uridine + H2O => D-ribofuranose + uracil (EC 3.2.2.3; URIDINE-NUCLEOSIDASE-RXN)
   enzyme: uridine nucleosidase, encoded by DCA11086

Genes (2): DCA28579, DCA11086

Identifier: PWY-6556
Pathway class: Pyrimidine Nucleotide Salvage; Pyrimidine Ribonucleoside Degradation
Part of: superpathway of pyrimidine ribonucleosides salvage
Evidence in the reference record: experimental

Summary (from the reference record of this pathway):
In plants, the pyrimidine nucleoside cytidine is first deaminated by cytidine deaminase to uridine [PMID 10024464, 10469156]. Uridine, also a pyrimidine nucleoside, is hydrolyzed by uridine nucleosidase to free the pyrimidine base uracil by removal of the sugar ribose group [PMID 19293370]. Both uracil and uridine can be scavenged to pyrimidine nucleotide via a salvage pathway. Alternatively, uracil can be further degraded to beta-alanine by releasing NH3 and CO2 in a three step reductive pathway (uracil degradation II (reductive)). Beta-alanine is a precursor of pentothenate and coenzyme A. In contrast, in E. coli and mammals, uridine is converted by uridine phosphorylase to the free uracil base and a phosphorylated ribose (pyrimidine ribonucleosides degradation I).
